Pathway: RNA polymerase - Nocardia asteroides
KEGG pathway nad03020
Organism: Nocardia asteroides (Prokaryotes > Bacteria > Actinomycetota > Nocardia)
Derived from the reference map by orthology, which does not show that the pathway is active here.
Class: Genetic Information Processing > Transcription

[Genes]
  rpoB (NCTC11293_00017): DNA-directed RNA polymerase subunit beta [K03043; EC 2.7.7.6]
  rpoC (NCTC11293_00016): DNA-directed RNA polymerase subunit beta' [K03046; EC 2.7.7.6]
  rpoA (NCTC11293_01644): DNA-directed RNA polymerase subunit alpha [K03040; EC 2.7.7.6]
  NCTC11293_04954: DNA-directed RNA polymerase subunit omega [K03060; EC 2.7.7.6]
